MapMan bin: Nucleotide metabolism > purines > extracellular ATP
Species: Ceratophyllum demersum
Database: MapMan bin assignment (PLAZA 5.0)
Identifier: 6.1.6
Parent bin: Nucleotide metabolism > purines
Child terms with annotated genes: Nucleotide metabolism > purines > extracellular ATP > ATP exporter (ANT1) (1); Nucleotide metabolism > purines > extracellular ATP > apyrase (APY) (2); Nucleotide metabolism > purines > extracellular ATP > adenosine proton symporter (ENT3) (1); Nucleotide metabolism > purines > extracellular ATP > nucleoside hydrolase (NSH3) (2); Nucleotide metabolism > purines > extracellular ATP > adenine uptake transporter (AZG) (4)

Nucleotide metabolism > purines > extracellular ATP > ATP exporter (ANT1) (1):
- CDE06G0925

Nucleotide metabolism > purines > extracellular ATP > apyrase (APY) (2):
CDE04G2851 CDE08G0821

Nucleotide metabolism > purines > extracellular ATP > adenosine proton symporter (ENT3) (1):
CDE05G0587

Nucleotide metabolism > purines > extracellular ATP > nucleoside hydrolase (NSH3) (2):
- CDE05G0612
- CDE05G3471

Nucleotide metabolism > purines > extracellular ATP > adenine uptake transporter (AZG) (4):
- CDE06G0462
- CDE06G1447
- CDE04G3745
- CDE07G1558
